# Amino acid metabolism > biosynthesis > aspartate family > asparagine > glutamine-dependent asparagine synthetase

Organism: Daucus carota
Source: MapMan bin assignment (PLAZA 5.0)

Genes assigned to this bin (3):
- DCAR_005884
- DCAR_015666
- DCAR_007364

Identifier: 4.1.2.1.1
Parent bin: Amino acid metabolism > biosynthesis > aspartate family > asparagine
